formate assimilation into 5,10-methylenetetrahydrofolate in Paragemmobacter aquarius
Subsystem of Gemmobacter-aquarius (paromita98/RECONSTRUCTION-OF-GENOME-SCALE-METABOLIC-MODEL), a genome-scale metabolic model of Paragemmobacter aquarius. It holds 3 reactions and 3 genes.

1. Formate:tetrahydrofolate ligase (ADP-forming) (rxn00690_c0), EC 6.3.4.3
   ATP + Formate + Tetrahydrofolate -> Phosphate + ADP + 10-Formyltetrahydrofolate  (cytosol)
   Genes: NZ_CP028918_1_681757_683418

2. 5,10-Methenyltetrahydrofolate 5-hydrolase(decyclizing) (rxn01211_c0), EC 3.5.4.9
   H2O + 5-10-Methenyltetrahydrofolate <-> H+ + 10-Formyltetrahydrofolate  (cytosol)
   Genes: NZ_CP028918_1_683826_684647 or NZ_CP028918_1_684721_685593

3. 5,10-methylenetetrahydrofolate:NADP+ oxidoreductase (rxn00907_c0), EC 1.5.1.5
   NADP + 5-10-Methylenetetrahydrofolate <-> NADPH + 5-10-Methenyltetrahydrofolate  (cytosol)
   Genes: NZ_CP028918_1_683826_684647 or NZ_CP028918_1_684721_685593